Propanoate degradation in Pseudomonas borbori

Class: Organic acid metabolism. Proteins placed by automatic annotation (unreviewed entries).

Member: aconitate hydratase (EC 4.2.1.3); 2-methylisocitrate dehydratase (EC 4.2.1.99). Genes: SAMN05216190_101116 (A0A1I5KAX6), SAMN05216190_11172 (A0A1I5QR61)
  citrate = D-threo-isocitrate [RHEA:10336]
  (2S,3R)-3-hydroxybutane-1,2,3-tricarboxylate = 2-methyl-cis-aconitate + H2O [RHEA:17941]
Member: methylisocitrate lyase (EC 4.1.3.30). Genes: prpB (SAMN05216190_101117, A0A1I5K9U2), prpB (SAMN05216190_11121, A0A1I5QLM6)
  (2S,3R)-3-hydroxybutane-1,2,3-tricarboxylate = pyruvate + succinate [RHEA:16809]
Member: 2-methylcitrate dehydratase (EC 4.2.1.79). Genes: SAMN05216190_11125 (A0A1I5QLW3)
  (2S,3S)-2-methylcitrate = 2-methyl-cis-aconitate + H2O [RHEA:17725]
